Vitamin B2 metabolism in Curvibacter gracilis ATCC BAA 807
Subsystem of AGORA2 Curvibacter gracilis ATCC BAA 807, a genome-scale metabolic model of Curvibacter gracilis ATCC BAA 807, version 2.01. It holds 13 reactions and 16 genes.

1. 3,4-Dihydroxy-2-butanone-4-phosphate synthase (DB4PS), EC 4.1.99.12
   D-ribulose 5-phosphate(2-) -> 3,4-dihydroxy-2-butanone 4-phosphate + Formate + H+  (cytosol)
   Genes: L880_RS0109885 and L880_RS0109885
   MetaNetX MNXR26412

2. riboflavin synthase (RBFSa), EC 2.5.1.9
   4-(1-D-Ribitylamino)-5-aminouracil + 3,4-dihydroxy-2-butanone 4-phosphate -> 6,7-Dimethyl-8-(1-D-ribityl)lumazine + 2 H2O + phosphate  (cytosol)
   Genes: L880_RS0109880 or L880_RS0108800 or L880_RS0102495
   MetaNetX MNXR82301

3. riboflavin synthase (RBFSb), EC 2.5.1.9
   2 6,7-Dimethyl-8-(1-D-ribityl)lumazine -> 4-(1-D-Ribitylamino)-5-aminouracil + Riboflavin  (cytosol)
   Genes: L880_RS0109900
   MetaNetX MNXR84099

4. Riboflavin Kinase (RBFK), EC 2.7.1.26
   ATP + Riboflavin -> ADP + FMN + H+  (cytosol)
   Genes: L880_RS0125850 and L880_RS0125850
   KEGG R00549; MetaNetX MNXR103429

5. FMN Adenylyltransferase (FMNAT), EC 2.7.7.2
   ATP + FMN + H+ -> FAD + Diphosphate  (cytosol)
   Genes: L880_RS0125850 and L880_RS0125850
   Rhea 17240; KEGG R00161; MetaNetX MNXR95501

6. FMN reductase (FMNRx), EC 1.5.1.29
   FMN + H+ + NADH -> Reduced FMN + NAD+  (cytosol)
   Genes: L880_RS0100235 or L880_RS0108935
   MetaNetX MNXR69003

7. Ferroxidase (FERO), EC 1.16.3.1
   4 Fe2+ + 4 H+ + O2 -> 4 Fe3+ + 2 H2O  (cytosol)
   Genes: L880_RS0122385 or L880_RS0115555
   MetaNetX MNXR2250

8. GTP cyclohydrolase II (GTPCII), EC 3.5.4.25
   GTP + 3 H2O -> 2,5-Diamino-6-hydroxy-4-(5-phosphoribosylamino)-pyrimidine + Formate + 2 H+ + Diphosphate  (cytosol)
   Genes: L880_RS0109885
   MetaNetX MNXR2835

9. diaminohydroxyphosphoribosylaminopyrimidine deaminase (DHPPDA), EC 3.5.4.26
   2,5-Diamino-6-hydroxy-4-(5-phosphoribosylamino)-pyrimidine + H2O + H+ -> 5-Amino-6-(5-phosphoribosylamino)uracil + Ammonium  (cytosol)
   Genes: L880_RS0109905 and L880_RS0109905
   MetaNetX MNXR82287

10. 5-amino-6-(5-phosphoribosylamino)uracil reductase (APRAUR), EC 1.1.1.193
   5-Amino-6-(5-phosphoribosylamino)uracil + H+ + NADPH -> 5-Amino-6-(5-phosphoribitylamino)uracil + NADP+  (cytosol)
   Genes: L880_RS0109905
   MetaNetX MNXR745

11. pyrimidine phosphatase (PMDPHT), EC 3.1.3.-
   5-Amino-6-(5-phosphoribitylamino)uracil + H2O -> 4-(1-D-Ribitylamino)-5-aminouracil + phosphate  (cytosol)
   MetaNetX MNXR4352

12. GTP diphosphokinase (GTPDPK), EC 2.7.6.5
   ATP + GTP -> AMP + Guanosine 3-diphosphate 5-triphosphate + H+  (cytosol)
   Genes: L880_RS0129920 or L880_RS0127300 or (L880_RS0107790 or L880_RS0107850)
   MetaNetX MNXR69192

13. 5-Nucleotidase (dTMP) (NTD5_a), EC 3.1.3.35, 3.1.3.5, 3.1.3.89
   H2O + NMN -> phosphate + N-Ribosylnicotinamide  (cytosol)
   Genes: L880_RS0128400
   MetaNetX MNXR15016